Organism: Sporolactobacillus shoreae. Proteins placed by automatic annotation (unreviewed entries).

Member: molybdopterin molybdotransferase (EC 2.10.1.1). Genes: E4665_02840 (A0A4Z0GUC1)
  adenylyl-molybdopterin + molybdate = Mo-molybdopterin + AMP + H(+) [RHEA:35047]
Member: GTP 3',8-cyclase (EC 4.1.99.22). Genes: moaA (E4665_02830, A0A4Z0GRD0)
  GTP + AH2 + S-adenosyl-L-methionine = (8S)-3',8-cyclo-7,8-dihydroguanosine 5'-triphosphate + 5'-deoxyadenosine + L-methionine + A + H(+) [RHEA:49576]
Member: cyclic pyranopterin monophosphate synthase (EC 4.6.1.17). Genes: moaC (E4665_02860, A0A4Z0GRW0)
  (8S)-3',8-cyclo-7,8-dihydroguanosine 5'-triphosphate = cyclic pyranopterin phosphate + diphosphate [RHEA:49580]
Other members. Genes: E4665_02845 (A0A4Z0GRN8), E4665_02855 (A0A4Z0GTB3)

Pathway: molybdopterin biosynthesis (cofactor biosynthesis) in Sporolactobacillus shoreae.
